# Rho
Organism: Rattus norvegicus (translated from human by orthology)
Identifier: P51489
Protein name: Rhodopsin

Regulation collected from pathway and interaction resources:
1. Phosphorylation at Ser334 by A6IWH5 [HPRD, KEA, NCI-PID, Reactome, SIGNOR, phosphoELM; PMID 11498053, 11910029, 8617805, 9099669, 3014340]; Prkca [HPRD, KEA, SIGNOR, phosphoELM; PMID 11498053, 11910029, 8617805, 9099669, 12809555]; Prkca [SIGNOR; PMID 9099669]
2. Phosphorylation at Thr336 by Prkca [SIGNOR; PMID 9099669]; Prkca [HPRD, KEA, SIGNOR; PMID 9099669]
3. Phosphorylation at Ser338 by A6IWH5 [HPRD, KEA, Reactome, SIGNOR, phosphoELM; PMID 11498053, 11910029, 8617805]; Prkca [KEA, SIGNOR; PMID 12809555, 11910029, 9099669]; Prkca [SIGNOR; PMID 11910029, 9099669]
4. Phosphorylation at Ser343 by A6IWH5 [HPRD, KEA, NCI-PID, Reactome, SIGNOR, phosphoELM; PMID 11498053, 11910029, 8617805, 9169442, 3014340]; Prkca [SIGNOR; PMID 11910029, 9099669]